Type III secretion system in Bibersteinia trehalosi USDA-ARS-USMARC-192

Genome GCF_000347595.1 (Gammaproteobacteria); 1 of 37 orthologous groups present.

- MltE, Lytic murein transglycosylase or regulatory protein (may contain LysM/invasin domain), includes type III secretion system proteins IagB/IpgF/YsaH (COG0741): WQG_RS05990 (WP_015432611.1, 687 aa), WQG_RS11025 (WP_025266657.1, 367 aa)
Not found in this genome: FlgN (COG3418), LcrH (COG6021), LcrQ (COG6030), SctA (COG6009), SctB (COG6010), SctD (COG6011), SctE (COG5613), SctF (COG6012), SctG (COG3126), SctI (COG6013), SctJ (COG4669), SctK (COG6014), SctL (COG1317), SctN (COG1157), SctO (COG6015), SctP (COG6016), SctQ (COG1886), SctR (COG4790), SctS (COG4794), SctT (COG4791), SctU (COG4792), SctV (COG4789), SctW (COG6017), SycN (COG6023), TyeA (COG6024), YlqH (COG2257), YopE (COG6025), YopH (COG5599), YopM (COG4886), YopP (COG6026), YopR (COG6028), YopT (COG6029), YscB (COG6020), YscE (COG6019), YscG (COG6018), YscX (COG6022)
